Pyridoxine 5'-phosphate biosynthesis in Bifidobacterium oedipodis

Class: Cofactor biosynthesis. Proteins placed by automatic annotation (unreviewed entries).

Sub-pathway: pyridoxine 5'-phosphate from D-erythrose 4-phosphate
Step 3 of 5: phosphoserine transaminase (EC 2.6.1.52). Genes: serC (G1C95_1360, A0A7Y0HT19)
  4-(phosphooxy)-L-threonine + 2-oxoglutarate = (R)-3-hydroxy-2-oxo-4-phosphooxybutanoate + L-glutamate [RHEA:16573]
  O-phospho-L-serine + 2-oxoglutarate = 3-phosphooxypyruvate + L-glutamate [RHEA:14329]
